DTDP-L-rhamnose biosynthesis in Pseudomonas syringae pv. coryli

Class: Carbohydrate biosynthesis. Proteins placed by automatic annotation (unreviewed entries).

Member: dTDP-4-dehydrorhamnose 3,5-epimerase (EC 5.1.3.13). Genes: ALO75_00004 (A0A0P9SNB1)
  dTDP-4-dehydro-6-deoxy-alpha-D-glucose = dTDP-4-dehydro-beta-L-rhamnose [RHEA:16969]
Member: dTDP-4-dehydrorhamnose reductase (EC 1.1.1.133). Genes: ALO75_02960 (A0A0P9MI77), ALO75_01683 (A0A0P9QJ38)
  dTDP-beta-L-rhamnose + NADP(+) = dTDP-4-dehydro-beta-L-rhamnose + NADPH + H(+) [RHEA:21796]
